KDO(2)-lipid A biosynthesis in Polynucleobacter duraquae

Class: Glycolipid biosynthesis. Proteins placed by automatic annotation (unreviewed entries).

Other members. Genes: acpP (CL55_00015210, A0A0E3V158)
